A KEGG organism pathway
Organism: Gimesia alba (Prokaryotes > Bacteria > Planctomycetota > Gimesia)
The steps and any description are KEGG's general ones. This genome's genes are matched to them by orthology.
Only part of this genome's gene assignments is listed here.

[Reactions]
2,5-Dichloro-carboxymethylenebut-2-en-4-olide => 2,5-Dichloro-4-oxohex-2-enedioate. 2,5-Dichloro-carboxymethylenebut-2-en-4-olide + H2O <=> 2,5-Dichloro-4-oxohex-2-enedioate (R06835, EC 3.1.1.45). Catalysed by carboxymethylenebutenolidase: clcD (Pan241w_34970).
cis-2-Chloro-4-carboxymethylenebut-2-en-1,4-olide => 2-Chloromaleylacetate. cis-2-Chloro-4-carboxymethylenebut-2-en-1,4-olide + H2O <=> 2-Chloromaleylacetate (R05511, EC 3.1.1.45). Catalysed by carboxymethylenebutenolidase: clcD.
trans-4-Carboxymethylenebut-2-en-4-olide => 2-Maleylacetate. trans-4-Carboxymethylenebut-2-en-4-olide + H2O <=> 2-Maleylacetate (R06838, EC 3.1.1.45). Catalysed by carboxymethylenebutenolidase: clcD.
cis-4-Carboxymethylenebut-2-en-4-olide => 2-Maleylacetate. cis-4-Carboxymethylenebut-2-en-4-olide + H2O <=> 2-Maleylacetate (R03893, EC 3.1.1.45). Catalysed by carboxymethylenebutenolidase: clcD.
Protoanemonin => cis-Acetylacrylate. Protoanemonin + H2O <=> cis-Acetylacrylate (R05510, EC 3.1.1.45). Catalysed by carboxymethylenebutenolidase: clcD.
2,3,5-Trichlorodienelactone => 2,3,5-Trichloromaleylacetate. 2,3,5-Trichlorodienelactone + H2O <=> 2,3,5-Trichloromaleylacetate (R09136, EC 3.1.1.45). Catalysed by carboxymethylenebutenolidase: clcD.

This pathway is Chlorocyclohexane and chlorobenzene degradation - Gimesia alba.
KEGG pathway gaz00361
Class: Metabolism > Xenobiotics biodegradation and metabolism
